A KEGG organism pathway
Organism: Aeromicrobium sp. A1-2 (Prokaryotes > Bacteria > Actinomycetota > Aeromicrobium)
The steps and any description are KEGG's general ones. This genome's genes are matched to them by orthology.

## Reactions
* Cycloartenol => 24-Methylidenecycloartanol. Cycloartenol + S-Adenosyl-L-methionine <=> 24-Methylidenecycloartanol + S-Adenosyl-L-homocysteine (R07481, EC 2.1.1.41). Catalysed by sterol 24-C-methyltransferase: C6I20_03155.
* Zymosterol => Fecosterol. S-Adenosyl-L-methionine + Zymosterol <=> S-Adenosyl-L-homocysteine + Fecosterol (R04427, EC 2.1.1.41). Catalysed by sterol 24-C-methyltransferase: C6I20_03155.

The pathway described above: Steroid biosynthesis - Aeromicrobium sp. A1-2
KEGG pathway aeb00100
Class: Metabolism > Lipid metabolism
